One subsystem of EMBL GEMs Clostridium paradoxum JW YL 7 DSM 7308, a genome-scale metabolic model of Clostridium paradoxum JW YL 7 DSM 7308: 3 reactions and 3 genes.
The model file names no subsystems; reactions are grouped by the subsystem or pathway that their identifiers have in BiGG, VMH, KEGG or MetaCyc, so a group may be only a fragment of its pathway.

reaction | equation | compartment | EC | gene rule | PMID
Adenylate kinase (Inorganic triphosphate) | AMP + Inorganic triphosphate <=> ADP + Diphosphate | cytosol | 2.7.4.3 | WP_066067395.1 | -
CMP deaminase | CMP + H+ + H2O => Ammonium + UMP | cytosol | 3.5.4.12 | WP_066071556.1 | -
CTP synthase  NH3 | ATP + Ammonium + UTP => ADP + CTP + 2 H+ + Phosphate | cytosol | 6.3.4.2 | WP_066071681.1 | -

Subsystem: Nucleotide Metabolism